# Arginine and proline metabolism - Candidatus Nanosynbacter lyticus
KEGG pathway sox00330
Organism: Candidatus Nanosynbacter lyticus (Prokaryotes > Bacteria > Bacteria incertae sedis > Nanosynbacter)
The steps and any description are KEGG's general ones. This genome's genes are matched to them by orthology.
Class: Metabolism > Amino acid metabolism

## Polyamine biosynthesis, arginine => agmatine => putrescine => spermidine (module M00133, partly present)
1. L-Arginine => Agmatine. Reaction R00566. No gene is listed for this step.
2. Agmatine => Putrescine. Reaction R01157. No gene is listed for this step.
3. New starting compound: S-Adenosyl-L-methionine => S-Adenosylmethioninamine. S-Adenosyl-L-methionine + H+ <=> S-Adenosylmethioninamine + CO2 (R00178, EC 4.1.1.50). Catalysed by S-adenosylmethionine decarboxylase: TM7x_01225.
4. S-Adenosylmethioninamine + Putrescine => Spermidine. S-Adenosylmethioninamine + Putrescine <=> 5'-Methylthioadenosine + Spermidine (R01920, EC 2.5.1.16). Catalysed by spermidine synthase: TM7x_01235.
